EMBL GEMs Rhizobium miluonense HAMBI 2971: Tyrosine, Tryptophan, and Phenylalanine Metabolism
Organism: Rhizobium miluonense HAMBI 2971
21 reactions and 27 genes.
The model file names no subsystems; reactions are grouped by the subsystem or pathway that their identifiers have in BiGG, VMH, KEGG or MetaCyc, so a group may be only a fragment of its pathway.

- D-Erythrose 4-phosphate + H2O + Phosphoenolpyruvate -> 2-Dehydro-3-deoxy-D-arabino-heptonate 7-phosphate + Phosphate in the cytosol. 3-deoxy-D-arabino-heptulosonate 7-phosphate synthetase (EC 2.5.1.54), encoded by WP_092846025.1 or WP_092854812.1.
- 2-Dehydro-3-deoxy-D-arabino-heptonate 7-phosphate -> 3-Dehydroquinate + Phosphate in the cytosol. 3-dehydroquinate synthase (EC 4.2.3.4), encoded by WP_092853682.1.
- 3-Dehydroquinate -> 3-Dehydroshikimate + H2O in the cytosol. 3-dehydroquinate dehydratase, irreversible (EC 4.2.1.10), encoded by WP_092711062.1.
- 3-Dehydroshikimate + H+ + NADPH <-> NADP+ + Shikimate in the cytosol. Shikimate dehydrogenase (EC 1.1.1.282), encoded by WP_092843873.1 or WP_092846484.1 or WP_092847189.1.
- ATP + Shikimate -> ADP + H+ + Shikimate 5-phosphate in the cytosol. Shikimate kinase (EC 2.7.1.71), encoded by WP_092853775.1.
- Phosphoenolpyruvate + Shikimate 5-phosphate <-> 5-O-(1-Carboxyvinyl)-3-phosphoshikimate + Phosphate in the cytosol. 3-phosphoshikimate 1-carboxyvinyltransferase (EC 2.5.1.19), encoded by WP_092846992.1.
- 5-O-(1-Carboxyvinyl)-3-phosphoshikimate -> Chorismate + Phosphate in the cytosol. Chorismate synthase (EC 4.2.3.5), encoded by WP_092847158.1.
- Chorismate + L-Glutamine -> Anthranilate + L-Glutamate + H+ + Pyruvate in the cytosol. Anthranilate synthase (EC 4.1.3.27), encoded by WP_092843969.1.
- Anthranilate + 5-Phospho-alpha-D-ribose 1-diphosphate -> Diphosphate + N-(5-Phospho-D-ribosyl)anthranilate in the cytosol. Anthranilate phosphoribosyltransferase (EC 2.4.2.18), encoded by WP_092853862.1.
- N-(5-Phospho-D-ribosyl)anthranilate -> 1-(2-Carboxyphenylamino)-1-deoxy-D-ribulose 5-phosphate in the cytosol. Phosphoribosylanthranilate isomerase (irreversible) (EC 5.3.1.24), encoded by WP_092846524.1.
- 1-(2-Carboxyphenylamino)-1-deoxy-D-ribulose 5-phosphate + H+ -> C'-(3-Indolyl)-glycerol 3-phosphate + CO2 + H2O in the cytosol. Indole-3-glycerol-phosphate synthase (EC 4.1.1.48), encoded by WP_092853864.1.
- C'-(3-Indolyl)-glycerol 3-phosphate + L-Serine -> Glyceraldehyde 3-phosphate + H2O + L-Tryptophan in the cytosol. Tryptophan synthase (indoleglycerol phosphate) (EC 4.2.1.20), encoded by WP_092846526.1 and WP_092846528.1.
- C'-(3-Indolyl)-glycerol 3-phosphate -> Glyceraldehyde 3-phosphate + Indole in the cytosol. Tryptophan synthase (indoleglycerol phosphate) (EC 4.2.1.20), encoded by WP_092846528.1.
- Indole + L-Serine -> H2O + L-Tryptophan in the cytosol. Tryptophan synthase (indole) (EC 4.2.1.20), encoded by WP_092846526.1.
- 2-Oxoglutarate + L-Phenylalanine <-> L-Glutamate + Phenylpyruvate in the cytosol. Phenylalanine transaminase (EC 2.6.1.9), encoded by WP_092842939.1 or WP_092845693.1 or WP_092845847.1 or WP_092846792.1 or WP_092847848.1 or WP_092853709.1 or WP_092855835.1.
- 2-Oxoglutarate + L-Tyrosine <-> 3-(4-Hydroxyphenyl)pyruvate + L-Glutamate in the cytosol. Tyrosine transaminase (EC 2.6.1.1, 2.6.1.5, 2.6.1.57), encoded by WP_092842939.1 or WP_092845693.1 or WP_092853709.1 or WP_092855835.1.
- Chorismate -> Prephenate in the cytosol. Chorismate mutase (EC 5.4.99.5), encoded by WP_004107967.1.
- NAD+ + Prephenate -> 3-(4-Hydroxyphenyl)pyruvate + CO2 + NADH in the cytosol. Prephenate dehydrogenase (EC 1.3.1.12), encoded by WP_004107967.1 or WP_092853711.1.
- H+ + Prephenate -> CO2 + H2O + Phenylpyruvate in the cytosol. Prephenate dehydratase (EC 4.2.1.91), encoded by WP_092856198.1.
- NAD+ + Quinate <-> 3-Dehydroquinate + 2 H+ + NADH in the cytosol. Quinate dehydrogenase (EC 1.1.1.282), encoded by WP_092843873.1.
- H+ + Indolepyruvate <-> CO2 + Indole 3 acetaldehyde in the cytosol. Indole 3 pyruvate decarboxylase (EC 4.1.1.74), encoded by WP_092843813.1.